Pyrimidine degradation in Oleidesulfovibrio alaskensis G20

Genome GCF_000012665.1 (Thermodesulfobacteriota); 5 of 7 orthologous groups present.

- RidA, Enamine deaminase RidA (COG0251; EC 3.5.99.10): DDE_RS03625 (WP_011366871.1, 124 aa), DDE_RS05685 (WP_011367265.1, 124 aa), DDE_RS11890 (WP_011368426.1, 129 aa)
  (1) 2-iminobutanoate + H2O = 2-oxobutanoate + NH4(+). (2) 2-iminopropanoate + H2O = pyruvate + NH4(+)
- NfnB, Malonic semialdehyde reductase (COG0778; EC 1.1.1.298): DDE_RS00350 (WP_011366268.1, 218 aa), DDE_RS03525 (WP_011366851.1, 177 aa), DDE_RS05410 (WP_011367214.1, 278 aa), DDE_RS06085 (WP_011367330.1, 169 aa), DDE_RS10135 (WP_011368091.1, 219 aa), DDE_RS11120 (WP_011368280.1, 275 aa), DDE_RS11615 (WP_011368375.1, 211 aa), DDE_RS13860 (WP_011368787.1, 262 aa)
  3-hydroxypropanoate + NADP(+) = 3-oxopropanoate + NADPH + H(+)
- YdfG, 3-hydroxy acid dehydrogenase (COG4221; 1.1.1.298;EC 1.1.1.381): DDE_RS08410 (WP_011367765.1, 250 aa), DDE_RS12250 (WP_011368488.1, 251 aa)
  3-hydroxypropanoate + NADP(+) = 3-oxopropanoate + NADPH + H(+); L-allo-threonine + NADP(+) = aminoacetone + CO2 + NADPH
- RutF, NADH-flavin reductase (COG1853; EC 1.5.1.42): DDE_RS00780 (WP_011366348.1, 190 aa)
  FMNH2 + NAD(+) = FMN + NADH + 2 H(+)
- UraA, Xanthine/uracil permease (COG2233): DDE_RS03135 (WP_011366785.1, 435 aa), DDE_RS06545 (WP_011367417.1, 415 aa)
Not found in this genome: SsuD (COG2141), PncA (COG1335)
